protein > synthesis > ribosomal protein > eukaryotic > 60S subunit > P0
Chlamydomonas reinhardtii, MapMan bin assignment (MapMan 3, JGI v5.5)

Identifier: 29.2.1.2.2.80
Parent bin: protein > synthesis > ribosomal protein > eukaryotic > 60S subunit

Genes assigned to this bin (2):
- CHLRE_12g520500v5 (uncharacterized protein)
- CHLRE_06g261700v5 (uncharacterized protein)
